Pyridoxine 5'-phosphate biosynthesis in Crenothrix polyspora

Class: Cofactor biosynthesis. Proteins placed by automatic annotation (unreviewed entries).

Sub-pathway: pyridoxine 5'-phosphate from D-erythrose 4-phosphate
Step 3 of 5: phosphoserine transaminase (EC 2.6.1.52). Genes: serC (CRENPOLYSF1_1350013, A0A1R4H1L3), serC (CRENPOLYSF2_3620004, A0A1R4HC13)
  O-phospho-L-serine + 2-oxoglutarate = 3-phosphooxypyruvate + L-glutamate [RHEA:14329]
  4-(phosphooxy)-L-threonine + 2-oxoglutarate = (R)-3-hydroxy-2-oxo-4-phosphooxybutanoate + L-glutamate [RHEA:16573]
Step 4 of 5: 4-hydroxythreonine-4-phosphate dehydrogenase (EC 1.1.1.262). Genes: pdxA (CRENPOLYSF2_2540004, A0A1R4H7F8), pdxA (CRENPOLYSF1_380015, A0A1R4HA24)
  4-(phosphooxy)-L-threonine + NAD(+) = 3-amino-2-oxopropyl phosphate + CO2 + NADH [RHEA:32275]
Step 5 of 5: pyridoxine 5'-phosphate synthase (EC 2.6.99.2). Genes: pdxJ (CRENPOLYSF1_240030, A0A1R4H728), pdxJ (CRENPOLYSF2_3720003, A0A1R4HCT2)
  3-amino-2-oxopropyl phosphate + 1-deoxy-D-xylulose 5-phosphate = pyridoxine 5'-phosphate + phosphate + 2 H2O + H(+) [RHEA:15265]
